Amino acids and related molecules in Hydrogenibacillus schlegelii MA 48
Subsystem of EMBL GEMs Hydrogenibacillus schlegelii MA 48, a genome-scale metabolic model of Hydrogenibacillus schlegelii MA 48. It holds 17 reactions and 15 genes.
The model file names no subsystems; reactions are grouped by the subsystem or pathway that their identifiers have in BiGG, VMH, KEGG or MetaCyc, so a group may be only a fragment of its pathway.

1. Arginase, EC 3.5.3.1
   L-Arginine + H2O → Urea + L Ornithine  (cytosol)
   Genes: WP_066201058.1

2. Ornithine carbamoyltransferase, EC 2.1.3.3
   Carbamoyl phosphate + L Ornithine ⇌ L-Citrulline + H+ + Phosphate  (cytosol)
   Genes: WP_066198935.1

3. Ornithine transaminase, EC 2.6.1.13
   2-Oxoglutarate + L Ornithine → L-Glutamate + L-Glutamate 5-semialdehyde  (cytosol)
   Genes: WP_066203227.1

4. Histidinol phosphate transaminase, EC 2.6.1.9
   L-Glutamate + 3-(Imidazol-4-yl)-2-oxopropyl phosphate → 2-Oxoglutarate + H+ + L-Histidinol phosphate  (cytosol)
   Genes: WP_066200793.1 or WP_066202617.1

5. Ornithine transacetylase, EC 2.3.1.35
   N2-Acetyl-L-ornithine + L-Glutamate ⇌ N-Acetyl-L-glutamate + L Ornithine  (cytosol)
   Genes: WP_066198971.1

6. Dihydroxy acid dehydratase  2 3 dihydroxy 3 methylpentanoate
   (R)-2,3-Dihydroxy-3-methylpentanoate → H2O + R 2 Oxo 3 methylpentanoate  (cytosol)
   Genes: WP_066197323.1

7. Isoleucine dehydrogenase, EC 1.4.1.20, 1.4.1.9
   H2O + L-Isoleucine + NAD+ ⇌ H+ + NADH + Ammonium + R 2 Oxo 3 methylpentanoate  (cytosol)
   Genes: WP_066198291.1

8. 3 hydroxyisobutyrate dehydrogenase
   NAD+ + 3-Hydroxy-2-methylpropanoate → H+ + NADH + 2R 2 Methyl 3 oxopropanoate  (cytosol)
   Genes: WP_066201938.1

9. Imidazole glycerol 3 phosphate synthase, EC 2.4.2.-, 4.1.3.-, 4.3.2.
   L-Glutamine + 5-[(5-phospho-1-deoxyribulos-1-ylamino)methylideneamino]-1-(5-phosphoribosyl)imidazole-4-carboxamide → 5-Amino-1-(5-Phospho-D-ribosyl)imidazole-4-carboxamide + D-erythro-1-(Imidazol-4-yl)glycerol 3-phosphate + L-Glutamate + 2 H+  (cytosol)
   Genes: WP_066202877.1

10. Methylmalonate semialdehyde dehydrogenase  acylating
   CoA + NAD+ + S Methylmalonate semialdehyde → CO2 + NADH + Propanoyl-CoA  (cytosol)
   Genes: WP_066199472.1

11. Phosphoribosyl AMP cyclohydrolase, EC 3.5.4.19
   H+ + H2O + 1-(5-Phosphoribosyl)-AMP → 1-(5-Phosphoribosyl)-5-[(5-phosphoribosylamino)methylideneamino]imidazole-4-carboxamide  (cytosol)
   Genes: WP_066202874.1

12. 5 deoxyribos 5 ylhomocysteinase, EC 4.4.1.21
   H2O + S-Ribosyl-L-homocysteine → L-Homocysteine + D-Ribose  (cytosol)

13. O succinylhomoserine lyase  methanethiol, EC 4.2.99.9
   O-Succinyl-L-homoserine + Methanethiol → H+ + L-Methionine + Succinate  (cytosol)

14. L methionine S oxide reductase  H2O2
   Hydrogen peroxide + L-Methionine → H2O + L Methionine S oxide  (cytosol)
   Genes: WP_066198230.1

15. L methionine S oxide reductase  trdrd, EC 1.8.4.13, 1.8.4.14
   Reduced thioredoxin + L Methionine S oxide → H2O + L-Methionine + Oxidized thioredoxin  (cytosol)
   Genes: WP_066198230.1

16. Tryptophanase  L cysteine, EC 4.4.1.1, 4.4.1.28, 4.4.1.8
   L-Cysteine + H2O → H+ + Hydrogen sulfide + Ammonium + Pyruvate  (cytosol)
   Genes: WP_066201011.1

17. 2 keto 4 methylthiobutyrate transamination
   L-Aspartate + 2-keto-4-methylthiobutyrate → L-Methionine + Oxaloacetate  (cytosol)
   Genes: WP_066200769.1